Organism: Paraburkholderia phenazinium. Proteins placed by automatic annotation (unreviewed entries).

Member: phosphogluconate dehydratase (EC 4.2.1.12). Genes: edd (SAMN05444165_7538, A0A1N6LIK7)
  6-phospho-D-gluconate = 2-dehydro-3-deoxy-6-phospho-D-gluconate + H2O [RHEA:17277]

Pathway: Entner-Doudoroff pathway (carbohydrate metabolism) in Paraburkholderia phenazinium.
